L-valine biosynthesis in Zemynaea arenosa

Class: Amino-acid biosynthesis. Proteins placed by automatic annotation (unreviewed entries).

Sub-pathway: L-valine from pyruvate
Step 1 of 4: acetolactate synthase (EC 2.2.1.6). Genes: ilvN (E4L96_19055, A0A4Y9RY35), E4L96_19060 (A0A4Y9RYC0)
  2 pyruvate + H(+) = (2S)-2-acetolactate + CO2 [RHEA:25249]
Step 2 of 4: ketol-acid reductoisomerase (NADP(+)) (EC 1.1.1.86); ketol-acid reductoisomerase [NAD(P)(+)] (EC 1.1.1.383). Genes: ilvC (E4L96_19050, A0A4Y9S071)
  (2R)-2,3-dihydroxy-3-methylbutanoate + NADP(+) = (2S)-2-acetolactate + NADPH + H(+) [RHEA:22068]
  (2R,3R)-2,3-dihydroxy-3-methylpentanoate + NADP(+) = (S)-2-ethyl-2-hydroxy-3-oxobutanoate + NADPH + H(+) [RHEA:13493]
Step 3 of 4: dihydroxy-acid dehydratase (EC 4.2.1.9). Genes: ilvD (E4L96_01900, A0A4Y9SUW0)
  (2R)-2,3-dihydroxy-3-methylbutanoate = 3-methyl-2-oxobutanoate + H2O [RHEA:24809]
  (2R,3R)-2,3-dihydroxy-3-methylpentanoate = (S)-3-methyl-2-oxopentanoate + H2O [RHEA:27694]
